tRNA modification in Candidatus Sneabacter namystus

Genome GCF_008189685.1 (Alphaproteobacteria); 17 of 67 orthologous groups present.

- MiaA, tRNA A37 N6-isopentenylltransferase MiaA (COG0324; EC 2.5.1.75): FZC37_RS00245 (WP_148951739.1, 304 aa)
- MiaB, tRNA A37 methylthiotransferase MiaB (COG0621; EC 2.8.4.3): FZC37_RS00830 (WP_148951845.1, 423 aa)
- TsaB, tRNA A37 threonylcarbamoyladenosine modification protein TsaB (COG1214): FZC37_RS01405 (WP_148951952.1, 224 aa)
- TsaC, tRNA A37 threonylcarbamoyladenosine synthetase subunit TsaC/SUA5/YrdC (COG0009; EC 2.7.7.87): FZC37_RS02120 (WP_148952077.1, 313 aa)
- TsaD, tRNA A37 threonylcarbamoyltransferase TsaD (COG0533; EC 2.3.1.234): FZC37_RS01535 (WP_148951976.1, 344 aa)
- TsaE, tRNA A37 threonylcarbamoyladenosine biosynthesis protein TsaE (COG0802): FZC37_RS02820 (WP_172619349.1, 155 aa)
- TrmB, tRNA G46 N7-methylase TrmB (COG0220; EC 2.1.1.33): FZC37_RS02155 (WP_148952083.1, 216 aa)
- TrmD, tRNA G37 N-methylase TrmD (COG0336; EC 2.1.1.228): FZC37_RS01620 (WP_148951990.1, 231 aa)
- MnmA, tRNA U34 2-thiouridine synthase MnmA/TrmU, contains the PP-loop ATPase domain (COG0482; EC 2.8.1.13): FZC37_RS00860 (WP_148951850.1, 371 aa)
- MnmE, tRNA U34 5-carboxymethylaminomethyl modifying GTPase MnmE/TrmE (COG0486): FZC37_RS02775 (WP_148952193.1, 440 aa)
- MnmG, tRNA U34 5-carboxymethylaminomethyl modifying enzyme MnmG/GidA (COG0445): FZC37_RS00785 (WP_148951836.1, 621 aa)
- PcnB, tRNA nucleotidyltransferase/poly(A) polymerase (COG0617; EC 2.7.7.72): FZC37_RS02185 (WP_172619339.1, 409 aa)
- SpoU, tRNA G18 (ribose-2'-O)-methylase SpoU (COG0566; EC 2.1.1.34): FZC37_RS02395 (WP_148952125.1, 235 aa)
- TadA, tRNA(Arg) A34 adenosine deaminase TadA (COG0590; EC 3.5.4.33): FZC37_RS01465 (WP_216363358.1, 149 aa)
- TilS, tRNA(Ile)-lysidine synthase TilS/MesJ or tRNA-C32 2-thiocytidine synthase TtcA (COG0037; EC 6.3.4.19;EC 2.8.1.-): FZC37_RS00985 (WP_148951874.1, 447 aa)
- Trm7, tRNA-C32/G34 (ribose-2'-O)-methylase Trm7 (COG0293; EC 2.1.1.205): FZC37_RS02825 (WP_148952201.1, 215 aa)
- TruB, tRNA-U55 pseudouridine synthase TruB (COG0130; EC 5.4.99.25): FZC37_RS02645 (WP_172619343.1, 305 aa)
Not found in this genome: DusA (COG0042), MiaE (COG4445), TcdA (COG1179), Bud32 (COG3642), Pcc1 (COG2892), Trm11 (COG1041), MnmC (COG4121), QueA (COG0809), QueC (COG0603), QueD (COG0720), QueE (COG0602), QueFC (COG0780), QueG (COG1600), CCA1 (COG1746), Cgi121 (COG1617), Gcd14 (COG2519), Pus10 (COG1258), SEN2 (COG1676), SelU (COG2603), Tan1 (COG1818), RluF (COG1187), Tgt (COG0343), Thg1 (COG4021), TiaS (COG1571), TmcA (COG1444), TmcAL (COG1323), Trl1 (COG5324), Trm4 (COG0144), Trm5 (COG2520), TrmA (COG2265), TrmFO (COG1206), TrmJ (COG0565), Dcm (COG0270), CmoB (COG0500), CmoM (COG2227), TapT (COG1187), TrmK (COG2384), TrmL (COG0219), TrmN6 (COG4123), TrmO (COG1720), TrmR (COG4122), TrmY (COG1901), Trm1 (COG1867), Trm10 (COG2419), Trm14 (COG0116), TruA (COG0101), TruD (COG0585), Tyw1 (COG0731), Tyw3 (COG1590),  (COG2117)
